EMBL GEMs Demequina aurantiaca NBRC 106265: PHAs Metabolism
Organism: Demequina aurantiaca NBRC 106265
6 reactions and 1 gene.
The model file names no subsystems; reactions are grouped by the subsystem or pathway that their identifiers have in BiGG, VMH, KEGG or MetaCyc, so a group may be only a fragment of its pathway.

- (R)-3-Hydroxydodecanoyl-[acyl-carrier protein] + CoA <-> Acyl carrier protein + (R)-3-Hydroxydodecanoyl-CoA in the cytosol. 3 Hydroxyacyl ACPCoA Transacylase, no gene assigned.
- (R)-3-Hydroxytetradecanoyl-[acyl-carrier protein] + CoA <-> Acyl carrier protein + (R)-3-hydroxytetradecanoyl-coa in the cytosol. 3 Hydroxyacyl ACPCoA Transacylase, no gene assigned.
- (R)-3-Hydroxyoctanoyl-[acyl-carrier protein] + CoA <-> Acyl carrier protein + (R)-Hydroxyoctanoyl-CoA in the cytosol. 3 Hydroxyacyl ACPCoA Transacylase, no gene assigned.
- 3-Oxooctanoyl-CoA + H+ + NADPH <-> NADP+ + (R)-Hydroxyoctanoyl-CoA in the cytosol. 3R  3 Hydroxyacyl CoANADP oxidoreductase (EC 1.1.1.36), encoded by WP_061965784.1.
- 3-Oxotetradecanoyl-CoA + H+ + NADPH <-> NADP+ + (R)-3-hydroxytetradecanoyl-coa in the cytosol. 3R  3 Hydroxyacyl CoANADP oxidoreductase (EC 1.1.1.36), encoded by WP_061965784.1.
- 3-Oxododecanoyl-CoA + H+ + NADPH <-> NADP+ + (R)-3-Hydroxydodecanoyl-CoA in the cytosol. R  Hydroxyacyl CoANADP oxidoreductase, encoded by WP_061965784.1.